Gut microbiome atlas model msp_1270: Ubiquinone and other terpenoid-quinone biosynthesis
Organism: unclassified Lachnospiraceae (metagenomic species pangenome msp_1270)
13 reactions.
The model file names no subsystems; reactions are grouped by the subsystem or pathway that their identifiers have in BiGG, VMH, KEGG or MetaCyc, so a group may be only a fragment of its pathway.

1. L-Tyrosine:2-oxoglutarate aminotransferase (rxn00527), EC 2.6.1.1, 2.6.1.1, 2.6.1.9, 2.6.1.5, 2.6.1.57, 2.6.1.9
   2-Oxoglutarate + L-Tyrosine <=> L-Glutamate + p-hydroxyphenylpyruvate  (cytosol)

2. S-adenosyl-L-methionine:3-hexaprenyl-4,5-dihydroxylate (rxn03224), EC 2.1.1.114
   S-Adenosyl-L-methionine + 3-Hexaprenyl-4,5-dihydroxybenzoate => S-Adenosyl-homocysteine + H+ + 3-Hexaprenyl-4-hydroxy-5-methoxybenzoate  (cytosol)

3. S-adenosyl-L-methionine:2-nonaprenyl-3-methyl-5-hydroxy-6-methoxy- (rxn05003), EC 2.1.1.64
   S-Adenosyl-L-methionine + 3-Demethylubiquinone-9 <=> S-Adenosyl-homocysteine + Ubiquinone-9  (cytosol)

4. 3-demethylubiquinone-9 3-o-methyltransferase (rxn11946), EC 2.1.1.64
   S-Adenosyl-L-methionine + 2-Octaprenyl-3-methyl-5-hydroxy-6-methoxy-1,4-benzoquinone <=> S-Adenosyl-homocysteine + Ubiquinone-8  (cytosol)

5. 2-hexaprenyl-3-methyl-5-hydroxy-6-methoxy-1,4-benzoquinone methyltransferase, mitochondrial (rxn13186), EC 2.1.1.114
   S-Adenosyl-L-methionine + 2-Hexaprenyl-3-methyl-5-hydroxy-6-methoxy-1,4-benzoquinone <=> S-Adenosyl-homocysteine + H+ + Ubiquinone-6  (cytosol)

6. S-adenosyl-L-methionine:3-polyprenylcatechol 1-O-methyltransferase (rxn14029), EC 2.1.1.-
   S-Adenosyl-L-methionine + 3-Polyprenylcatechol <=> S-Adenosyl-homocysteine + 2-Polyprenyl-6-methoxyphenol  (cytosol)

7. S-adenosyl-L-methionine:3-Polyprenyl-4,5-dihydroxylate5-O-methyltransferase (rxn14042), EC 2.1.1.114
   S-Adenosyl-L-methionine + 3-Polyprenyl-4,5-dihydroxybenzoate <=> S-Adenosyl-homocysteine + 3-Polyprenyl-4-hydroxy-5-methoxybenzoate  (cytosol)

8. 2-octaprenyl-6-hydroxyphenol methylase (rxn03395), EC 2.1.1.64
   S-Adenosyl-L-methionine + 2-Octaprenyl-6-hydroxyphenol => S-Adenosyl-homocysteine + H+ + 2-Octaprenyl-6-methoxyphenol  (cytosol)

9. rxn03397, EC 2.1.1.-
   S-Adenosyl-L-methionine + 2-Octaprenyl-6-methoxy-1,4-benzoquinone => S-Adenosyl-homocysteine + H+ + 2-Octaprenyl-3-methyl-6-methoxy-1,4-benzoquinone  (cytosol)

10. rxn04674, EC 2.1.1.-
   S-Adenosyl-L-methionine + Demethylphylloquinone => S-Adenosyl-homocysteine + H+ + Vitamin K1  (cytosol)

11. S-adenosyl-L-methionine:gamma-tocopherol 5-O-methyltransferase (rxn05004), EC 2.1.1.95
   S-Adenosyl-L-methionine + gamma-Tocopherol => S-Adenosyl-homocysteine + H+ + Vitamin E  (cytosol)

12. s-adenosylmethione:2-demethylmenaquinol methyltransferase (rxn06831), EC 2.1.1.-
   S-Adenosyl-L-methionine + H+ + 2dmmq7 => S-Adenosyl-homocysteine + mql7  (cytosol)

13. rxn07335, EC 2.1.1.95
   S-Adenosyl-L-methionine + delta-Tocopherol => S-Adenosyl-homocysteine + H+ + beta-Tocopherol  (cytosol)